5-methoxycarbonylmethyl-2-thiouridine-tRNA biosynthesis in Aquilegia coerulea

Class: tRNA modification. Proteins placed by automatic annotation (unreviewed entries).

Member: molybdopterin synthase sulfurtransferase (EC 2.8.1.11); molybdopterin-synthase adenylyltransferase (EC 2.7.7.80). Genes: MOCS3 (AQUCO_03200054v1, A0A2G5CZW2)
  [molybdopterin-synthase sulfur-carrier protein]-C-terminal Gly-Gly-AMP + S-sulfanyl-L-cysteinyl-[cysteine desulfurase] + AH2 = [molybdopterin-synthase sulfur-carrier protein]-C-terminal-Gly-aminoethanethioate + L-cysteinyl-[cysteine desulfurase] + A + AMP + 2 H(+) [RHEA:48612]
  [molybdopterin-synthase sulfur-carrier protein]-C-terminal Gly-Gly + ATP + H(+) = [molybdopterin-synthase sulfur-carrier protein]-C-terminal Gly-Gly-AMP + diphosphate [RHEA:43616]
Member: tRNA carboxymethyluridine synthase (EC 2.3.1.311). Genes: AQUCO_12300021v1 (A0A2G5C1L7)
  uridine(34) in tRNA + acetyl-CoA + S-adenosyl-L-methionine + H2O = 5-(carboxymethyl)uridine(34) in tRNA + 5'-deoxyadenosine + L-methionine + CoA + 2 H(+) [RHEA:61020]
Other members. Genes: A0A097PMM7, AQUCO_04500144v1 (A0A2G5CM75), NCS6 (AQUCO_04300095v1, A0A2G5CNZ9), AQUCO_02700288v1 (A0A2G5D647), AQUCO_02700160v1 (A0A2G5D6D2), AQUCO_01500305v1 (A0A2G5DT31), AQUCO_01300457v1 (A0A2G5E1R9), AQUCO_01100315v1 (A0A2G5E6L5)
